L-leucine biosynthesis in Claviceps purpurea 20.1

Class: Amino-acid biosynthesis. Proteins placed by automatic annotation (unreviewed entries).

Sub-pathway: L-leucine from 3-methyl-2-oxobutanoate
Step 2 of 4: 3-isopropylmalate dehydratase (EC 4.2.1.33). Genes: CPUR_04087 (M1WEN9)
  (2R,3S)-3-isopropylmalate = (2S)-2-isopropylmalate [RHEA:32287]
Step 3 of 4: 3-isopropylmalate dehydrogenase (EC 1.1.1.85). Genes: CPUR_05554 (M1W888)
  (2R,3S)-3-isopropylmalate + NAD(+) = 4-methyl-2-oxopentanoate + CO2 + NADH [RHEA:32271]
